Glycogen biosynthesis in Galbibacter orientalis DSM 19592

Class: Glycan biosynthesis. Proteins placed by automatic annotation (unreviewed entries).

Other members. Genes: glgB (JoomaDRAFT_3248, I3C9A1)
